One subsystem of AGORA2 Actinomyces israelii DSM 43320, a genome-scale metabolic model of Actinomyces israelii DSM 43320, version 2.01: 19 reactions and 5 genes.

1. Chorismate pyruvate lyase, EC 4.1.3.40
   chorismate → 4-hydroxybenzoate + Pyruvate  (cytosol)

2. Hydroxybenzoate octaprenyltransferase, EC 2.5.1.39
   4-hydroxybenzoate + all-trans-Octaprenyl diphosphate → 3-Octaprenyl-4-hydroxybenzoate + Diphosphate  (cytosol)

3. Octaprenyl-hydroxybenzoate decarboxylase, EC 4.1.1.-
   3-Octaprenyl-4-hydroxybenzoate + proton → 2-Octaprenylphenol + Carbon dioxide  (cytosol)

4. 2-Octaprenylphenol hydroxylase (anaerobic)
   2-Octaprenylphenol + 2 ATP + 3 Water + Nicotinamide adenine dinucleotide → 2-Octaprenyl-6-hydroxyphenol + 2 ADP + 3 proton + Nicotinamide adenine dinucleotide - reduced + 2 hydrogenphosphate  (cytosol)

5. 2-octaprenyl-6-hydroxyphenol methylase, EC 2.1.1.222, 2.1.1.64
   2-Octaprenyl-6-hydroxyphenol + S-Adenosyl-L-methionine → 2-Octaprenyl-6-methoxyphenol + S-Adenosyl-L-homocysteine + proton  (cytosol)

6. 2-octaprenyl-6-methoxyphenol hydroxylase (anaerobic), EC 1.14.13.-
   2-Octaprenyl-6-methoxyphenol + 2 ATP + 3 Water + Nicotinamide adenine dinucleotide → 2-Octaprenyl-6-methoxy-1,4-benzoquinol + 2 ADP + 3 proton + Nicotinamide adenine dinucleotide - reduced + 2 hydrogenphosphate  (cytosol)

7. 2-Octaprenyl-6-methoxy-benzoquinol methylase, EC 2.1.1.201
   2-Octaprenyl-6-methoxy-1,4-benzoquinol + S-Adenosyl-L-methionine → 2-Octaprenyl-3-methyl-6-methoxy- 1,4-benzoquinol + S-Adenosyl-L-homocysteine + proton  (cytosol)

8. 2-Octaprenyl-3-methyl-6-methoxy-1,4-benzoquinol hydroxylase (anaerobic), EC 1.14.13.-
   2-Octaprenyl-3-methyl-6-methoxy- 1,4-benzoquinol + 2 ATP + 3 Water + Nicotinamide adenine dinucleotide → 2-Octaprenyl-3-methyl-5-hydroxy-6-methoxy-1,4-benzoquinol + 2 ADP + 3 proton + Nicotinamide adenine dinucleotide - reduced + 2 hydrogenphosphate  (cytosol)

9. 3-Dimethylubiquinonol 3-methyltransferase, EC 2.1.1.64
   2-Octaprenyl-3-methyl-5-hydroxy-6-methoxy-1,4-benzoquinol + S-Adenosyl-L-methionine → S-Adenosyl-L-homocysteine + proton + Ubiquinol-8  (cytosol)

10. S-adenosylmethione:2-demthylmenaquinone methyltransferase (menaquinone 7), reversed, EC 2.1.1.163
   S-Adenosyl-L-homocysteine + proton + Menaquinone 7 → 2-Demethylmenaquinone 7 + S-Adenosyl-L-methionine  (cytosol)

11. 1,4-dihydroxy-2-naphthoate polyprenyltransferase, EC 2.5.1.74
   2-Demethylmenaquinone 7 + Carbon dioxide + Nicotinamide adenine dinucleotide - reduced + Diphosphate → 1,4-Dihydroxy-2-naphthoate + all-trans-Heptaprenyl diphosphate + Nicotinamide adenine dinucleotide  (cytosol)

12. 1,4-dihydroxy-2-naphthoate octaprenyltransferase, EC 2.5.1.74
   1,4-Dihydroxy-2-naphthoate + proton + all-trans-Octaprenyl diphosphate → 2-Demethylmenaquinol 8 + Carbon dioxide + Diphosphate  (cytosol)

13. S-adenosylmethione:2-demthylmenaquinole methyltransferase (menaquinone 8), EC 2.1.1.163
   2-Demethylmenaquinol 8 + S-Adenosyl-L-methionine → S-Adenosyl-L-homocysteine + proton + Menaquinol 8  (cytosol)

14. isochorismate synthase, EC 5.4.99.6
   chorismate ⇌ Isochorismate  (cytosol)
   Genes: O145_RS11915 or O145_RS11915

15. 2-succinyl-5-enolpyruvyl-6-hydroxy-3-cyclohexene-1-carboxylic-acid synthase, EC 2.2.1.9
   2-Oxoglutarate + proton + Isochorismate → 2-Succinyl-5-enolpyruvyl-6-hydroxy-3-cyclohexene-1-carboxylate + Carbon dioxide  (cytosol)
   Genes: O145_RS11940

16. O-succinylbenzoate-CoA synthase, EC 4.2.1.-
   2-Succinyl-6-hydroxy-2,4-cyclohexadiene-1-carboxylate → Water + o-Succinylbenzoate  (cytosol)
   Genes: O145_RS11945

17. o-succinylbenzoate-CoA ligase, EC 6.2.1.26
   ATP + Coenzyme A + o-Succinylbenzoate → AMP + Diphosphate + O-Succinylbenzoyl-CoA  (cytosol)
   Genes: O145_RS13735

18. 1,4-dihydroxy-2-naphthoyl-CoA synthase
   proton + O-Succinylbenzoyl-CoA → 1,4-Dihydroxy-2-naphthoyl-CoA + Water  (cytosol)
   Genes: O145_RS11960

19. naphthoate synthase, EC 4.1.3.36
   O-Succinylbenzoyl-CoA → Coenzyme A + 1,4-Dihydroxy-2-naphthoate  (cytosol)
   Genes: O145_RS11960

Genes: O145_RS11960, O145_RS11915, O145_RS11940, O145_RS13735, O145_RS11945

Subsystem: Ubiquinone and other terpenoid-quinone biosynthesis